Organism: Runella defluvii. Proteins placed by automatic annotation (unreviewed entries).

Sub-pathway: IMP from hypoxanthine
Step 1 of 1: hypoxanthine phosphoribosyltransferase (EC 2.4.2.8). Genes: FHS57_005292 (A0A7W5ZR52)
  GMP + diphosphate = guanine + 5-phospho-alpha-D-ribose 1-diphosphate [RHEA:25424]
  IMP + diphosphate = hypoxanthine + 5-phospho-alpha-D-ribose 1-diphosphate [RHEA:17973]

Pathway: IMP biosynthesis via salvage pathway (purine metabolism) in Runella defluvii.
